MapMan bin: Photosynthesis > photophosphorylation > photosystem I > assembly and maintenance > assembly factor (PSA2)
Species: Brachypodium distachyon
Database: MapMan bin assignment (PLAZA 5.0)
Identifier: 1.1.4.3.7
Parent bin: Photosynthesis > photophosphorylation > photosystem I > assembly and maintenance

Genes assigned to this bin (1):
- LOC100825738 (protein PHOTOSYSTEM I ASSEMBLY 2, chloroplastic)
